A KEGG organism pathway
Organism: Georgenia phoenicis (Prokaryotes > Bacteria > Actinomycetota > Georgenia)
Derived from the reference map by orthology, which does not show that the pathway is active here.
Only part of this genome's gene assignments is listed here.

[Reactions]
- D-Xylulose <=> D-Xylulose 5-phosphate. ATP + D-Xylulose <=> ADP + D-Xylulose 5-phosphate (R01639, EC 2.7.1.17). Catalysed by xylulokinase: xylB (AA0005_14425).

This pathway is Pentose and glucuronate interconversions - Georgenia phoenicis.
KEGG pathway gpe00040
Class: Metabolism > Carbohydrate metabolism
